Organism: Neotabrizicola shimadae. Proteins placed by automatic annotation (unreviewed entries).

Sub-pathway: phosphatidylglycerol from CDP-diacylglycerol
Step 2 of 2: phosphatidylglycerophosphatase (EC 3.1.3.27). Genes: JO391_07095 (A0A8G1EEG3)
  a 1,2-diacyl-sn-glycero-3-phospho-(1'-sn-glycero-3'-phosphate) + H2O = a 1,2-diacyl-sn-glycero-3-phospho-(1'-sn-glycerol) + phosphate [RHEA:33751]

Pathway: phosphatidylglycerol biosynthesis (phospholipid metabolism) in Neotabrizicola shimadae.
